MapMan bin: Photosynthesis > photophosphorylation > cytochrome b6/f complex > assembly
Species: Avicennia marina
Database: MapMan bin assignment (PLAZA 5.0)
Identifier: 1.1.2.9
Parent bin: Photosynthesis > photophosphorylation > cytochrome b6/f complex
Child terms with annotated genes: Photosynthesis > photophosphorylation > cytochrome b6/f complex > assembly > CCB cytochrome b6 maturation system (system IV) (3); Photosynthesis > photophosphorylation > cytochrome b6/f complex > assembly > CCS cytochrome f/c6 maturation system (system II) (2); Photosynthesis > photophosphorylation > cytochrome b6/f complex > assembly > assembly factor (HCF222) (1); Photosynthesis > photophosphorylation > cytochrome b6/f complex > assembly > assembly factor (HCF164) (1); Photosynthesis > photophosphorylation > cytochrome b6/f complex > assembly > assembly factor (DAC) (1)

Photosynthesis > photophosphorylation > cytochrome b6/f complex > assembly > CCB cytochrome b6 maturation system (system IV) (3):
- MSTRG.649
- MSTRG.8762
- MSTRG.15316

Photosynthesis > photophosphorylation > cytochrome b6/f complex > assembly > CCS cytochrome f/c6 maturation system (system II) (2):
- MSTRG.15206
- MSTRG.20107

Photosynthesis > photophosphorylation > cytochrome b6/f complex > assembly > assembly factor (HCF222) (1):
- MSTRG.3403

Photosynthesis > photophosphorylation > cytochrome b6/f complex > assembly > assembly factor (HCF164) (1):
MSTRG.3404

Photosynthesis > photophosphorylation > cytochrome b6/f complex > assembly > assembly factor (DAC) (1):
- MSTRG.11303
